Pathway: Glycine, serine and threonine metabolism - Francisella opportunistica
KEGG pathway foo00260
Organism: Francisella opportunistica (Prokaryotes > Bacteria > other Gammaproteobacteria > Francisella)
Genes are placed on KEGG's reference pathway by orthology. The organism may not use every step.
Class: Metabolism > Amino acid metabolism

## Threonine biosynthesis, aspartate => homoserine => threonine (module M00018, complete in this genome)
1. L-Aspartate => 4-Phospho-L-aspartate. ATP + L-Aspartate <=> ADP + 4-Phospho-L-aspartate (R00480, EC 2.7.2.4). Catalysed by bifunctional aspartokinase / homoserine dehydrogenase 1: CGC45_06380.
2. 4-Phospho-L-aspartate => L-Aspartate 4-semialdehyde. L-Aspartate 4-semialdehyde + Orthophosphate + NADP+ <=> 4-Phospho-L-aspartate + NADPH + H+ (R02291, EC 1.2.1.11). Catalysed by aspartate-semialdehyde dehydrogenase: asd (CGC45_06385).
3. L-Aspartate 4-semialdehyde <=> L-Homoserine. L-Homoserine + NAD+ <=> L-Aspartate 4-semialdehyde + NADH + H+ (R01773, EC 1.1.1.3). Catalysed by bifunctional aspartokinase / homoserine dehydrogenase 1: CGC45_06380. Alternatively: L-Homoserine + NADP+ <=> L-Aspartate 4-semialdehyde + NADPH + H+ (R01775, EC 1.1.1.3). Catalysed by bifunctional aspartokinase / homoserine dehydrogenase 1: CGC45_06380.
4. L-Homoserine => O-Phospho-L-homoserine. ATP + L-Homoserine <=> ADP + O-Phospho-L-homoserine (R01771, EC 2.7.1.39). Catalysed by homoserine kinase: CGC45_06375.
5. O-Phospho-L-homoserine => L-Threonine. O-Phospho-L-homoserine + H2O <=> L-Threonine + Orthophosphate (R01466, EC 4.2.3.1). Catalysed by threonine synthase: CGC45_06370.

## Serine biosynthesis, glycerate-3P => serine (module M00020, complete in this genome)
1. 3-Phospho-D-glycerate <=> 3-Phosphonooxypyruvate. 3-Phospho-D-glycerate + NAD+ <=> 3-Phosphonooxypyruvate + NADH + H+ (R01513, EC 1.1.1.95). Catalysed by D-3-phosphoglycerate dehydrogenase / 2-oxoglutarate reductase: CGC45_02870.
2. 3-Phosphonooxypyruvate <=> O-Phospho-L-serine. O-Phospho-L-serine + 2-Oxoglutarate <=> 3-Phosphonooxypyruvate + L-Glutamate (R04173, EC 2.6.1.52). Catalysed by phosphoserine aminotransferase: CGC45_03830.
3. O-Phospho-L-serine => L-Serine. O-Phospho-L-serine + H2O <=> L-Serine + Orthophosphate (R00582, EC 3.1.3.3). Catalysed by phosphoserine phosphatase: CGC45_05760.

## Glycine cleavage system (module M00621, complete in this genome)
1. Glycine + Lipoylprotein <=> [Protein]-S8-aminomethyldihydrolipoyllysine + CO2 (R03425, EC 1.4.4.2). Catalysed by glycine cleavage system P protein (glycine dehydrogenase) subunit 1: CGC45_06475; glycine cleavage system P protein (glycine dehydrogenase) subunit 2: CGC45_06470.
2. [Protein]-S8-aminomethyldihydrolipoyllysine + Tetrahydrofolate <=> Dihydrolipoylprotein + 5,10-Methylenetetrahydrofolate + Ammonia (R04125, EC 2.1.2.10). Catalysed by glycine cleavage system T protein (aminomethyltransferase): gcvT (CGC45_06485).
3. Dihydrolipoylprotein => Lipoylprotein. Dihydrolipoylprotein + NAD+ <=> Lipoylprotein + NADH + H+ (R03815, EC 1.8.1.4). Catalysed by dihydrolipoyl dehydrogenase: lpdA (CGC45_01455).
4. From the substrate of step 2: Glycine + Tetrahydrofolate => Ammonia + 5,10-Methylenetetrahydrofolate. Glycine + Tetrahydrofolate + NAD+ <=> 5,10-Methylenetetrahydrofolate + Ammonia + CO2 + NADH + H+ (R01221, EC 1.4.1.27). Catalysed by glycine cleavage system P protein (glycine dehydrogenase) subunit 1: CGC45_06475; glycine cleavage system P protein (glycine dehydrogenase) subunit 2: CGC45_06470; dihydrolipoyl dehydrogenase: lpdA; glycine cleavage system T protein (aminomethyltransferase): gcvT; glycine cleavage system H protein: gcvH (CGC45_06480), gcvH (CGC45_03225).

## Further reactions
* Glycine <=> L-Serine. 5,10-Methylenetetrahydrofolate + Glycine + H2O <=> Tetrahydrofolate + L-Serine (R00945, EC 2.1.2.1). Catalysed by glycine hydroxymethyltransferase: glyA (CGC45_02820).
* L-Serine => Pyruvate. L-Serine <=> Pyruvate + Ammonia (R00220, EC 4.3.1.17). Catalysed by L-serine dehydratase: CGC45_05720.
* Glycine <=> L-2-Amino-3-oxobutanoic acid. Acetyl-CoA + Glycine <=> CoA + L-2-Amino-3-oxobutanoic acid (R00371, EC 2.3.1.29). Catalysed by glycine C-acetyltransferase: CGC45_02725.
* L-Threonine => L-2-Amino-3-oxobutanoic acid. L-Threonine + NAD+ <=> L-2-Amino-3-oxobutanoic acid + NADH + H+ (R01465, EC 1.1.1.103). Catalysed by threonine 3-dehydrogenase: CGC45_02720.
* L-Serine => Phosphatidylserine. CDP-diacylglycerol + L-Serine <=> CMP + Phosphatidylserine (R01800, EC 2.7.8.8). Catalysed by CDP-diacylglycerol---serine O-phosphatidyltransferase: CGC45_07195.
* L-Serine => L-Tryptophan. L-Serine + Indoleglycerol phosphate <=> L-Tryptophan + D-Glyceraldehyde 3-phosphate + H2O (R02722, EC 4.2.1.20). Catalysed by tryptophan synthase alpha chain: CGC45_08545; tryptophan synthase beta chain: trpB (CGC45_08540).
* 2-Phospho-D-glycerate <=> 3-Phospho-D-glycerate (R01518, EC 5.4.2.12). Catalysed by 2,3-bisphosphoglycerate-independent phosphoglycerate mutase: CGC45_05935.

## Modules complete in this genome
* Serine biosynthesis, glycerate-3P => serine (M00020)
* Threonine biosynthesis, aspartate => homoserine => threonine (M00018)
* Glycine cleavage system (M00621)
